Organism: Pseudosulfitobacter pseudonitzschiae. Proteins placed by automatic annotation (unreviewed entries).

Sub-pathway: GDP-L-fucose from GDP-alpha-D-mannose
Step 2 of 2: GDP-L-fucose synthase (EC 1.1.1.271). Genes: fcl (SUH3_08245, A0A073IXD3), fcl (SULPSESMR1_04949, A0A221K6K4)
  GDP-beta-L-fucose + NADP(+) = GDP-4-dehydro-alpha-D-rhamnose + NADPH + H(+) [RHEA:18885]

Pathway: GDP-L-fucose biosynthesis via de novo pathway (nucleotide-sugar biosynthesis) in Pseudosulfitobacter pseudonitzschiae.
